# Lipid metabolism > lipid trafficking > endoplasmic reticulum-plasma membrane lipid transfer

Organism: Zea mays
Source: MapMan bin assignment (PLAZA 5.0)

Lipid metabolism > lipid trafficking > endoplasmic reticulum-plasma membrane lipid transfer > lipid transfer protein (ORP3a) (2):
LOC100285774, LOC100272570

Lipid metabolism > lipid trafficking > endoplasmic reticulum-plasma membrane lipid transfer > endoplasmic reticulum-plasma membrane tethering protein (SYTa/b/c) (3):
- LOC100285684 (calcium lipid binding protein-like)
- LOC103626330 (synaptotagmin-3)
- LOC103634452 (synaptotagmin-1)

Identifier: 5.8.1
Parent bin: Lipid metabolism > lipid trafficking
Child terms with annotated genes: Lipid metabolism > lipid trafficking > endoplasmic reticulum-plasma membrane lipid transfer > lipid transfer protein (ORP3a) (2); Lipid metabolism > lipid trafficking > endoplasmic reticulum-plasma membrane lipid transfer > endoplasmic reticulum-plasma membrane tethering protein (SYTa/b/c) (3)
